Organism: Halarcobacter mediterraneus. Proteins placed by automatic annotation (unreviewed entries).

Sub-pathway: dimethylallyl diphosphate from (2E)-4-hydroxy-3-methylbutenyl diphosphate
Step 1 of 1: 4-hydroxy-3-methylbut-2-enyl diphosphate reductase (EC 1.17.7.4). Genes: ispH (CP965_05915, A0A4Q1AV75)
  dimethylallyl diphosphate + 2 oxidized [2Fe-2S]-[ferredoxin] + H2O = (2E)-4-hydroxy-3-methylbut-2-enyl diphosphate + 2 reduced [2Fe-2S]-[ferredoxin] + 2 H(+) [RHEA:24825]
  isopentenyl diphosphate + 2 oxidized [2Fe-2S]-[ferredoxin] + H2O = (2E)-4-hydroxy-3-methylbut-2-enyl diphosphate + 2 reduced [2Fe-2S]-[ferredoxin] + 2 H(+) [RHEA:24488]

Pathway: dimethylallyl diphosphate biosynthesis (isoprenoid biosynthesis) in Halarcobacter mediterraneus.
